EMBL GEMs Chryseobacterium taihuense CGMCC 1 10941: Lysine metabolism
Organism: Chryseobacterium taihuense CGMCC 1 10941
16 reactions and 7 genes.
The model file names no subsystems; reactions are grouped by the subsystem or pathway that their identifiers have in BiGG, VMH, KEGG or MetaCyc, so a group may be only a fragment of its pathway.

1. Lysine oxygenase, EC 1.13.12.2
   L-Lysine + O2 => CO2 + H+ + H2O + 5-Aminopentanamide  (cytosol)

2. APENTAMAH, EC 3.5.1.30
   H2O + 5-Aminopentanamide => 5-Aminopentanoate + Ammonia  (cytosol)

3. 5-aminopentanoate:2-oxoglutarate aminotransferase, EC 2.6.1.48
   2-Oxoglutarate + 5-Aminopentanoate <=> L-Glutamate + 5-Oxopentanoate  (cytosol)

4. 2 aminoadipate transaminase, EC 2.6.1.39
   L-Glutamate + 2 Oxoadipate <=> 2-Oxoglutarate + L 2 Aminoadipate  (cytosol)

5. D Lysine2 oxoglutarate aminotransferase
   2-Oxoglutarate + D-Lysine <=> D-Glutamate + 6-Amino-2-oxohexanoate  (cytosol)

6. PPD2CSPp spontaneous cyclization reaction
   6-Amino-2-oxohexanoate <=> H2O + Delta1-Piperideine-2-carboxylate  (cytosol)

7. L PipecolateNADP 2 oxidoreductase, EC 1.5.1.21
   H+ + NADPH + Delta1-Piperideine-2-carboxylate => NADP+ + L-Pipecolate  (cytosol)

8. L Pipecolateoxygen 1 6 oxidoreductase, EC 1.5.3.7
   O2 + L-Pipecolate => H+ + Hydrogen peroxide + 2,3,4,5-Tetrahydropyridine-2-carboxylate  (cytosol)
   Genes: WP_089742849.1

9. AAPSAS, EC 1.2.1.31, 1.4.1.18
   H+ + H2O + 2,3,4,5-Tetrahydropyridine-2-carboxylate <=> L 2 Aminoadipate 6 semialdehyde  (cytosol)

10. L-aminoadipate-semialdehyde dehydrogenase (NADH), EC 1.2.1.31
   H2O + NAD+ + L 2 Aminoadipate 6 semialdehyde => 2 H+ + NADH + L 2 Aminoadipate  (cytosol)
   Genes: WP_089744802.1

11. Glutarate-semialdehyde:NAD+ oxidoreductase, EC 1.2.1.20
   H2O + NAD+ + 5-Oxopentanoate => 2 H+ + NADH + Glutarate  (cytosol)
   Genes: WP_089745543.1

12. Glutaryl-CoA synthetase, EC 6.2.1.6
   ATP + CoA + Glutarate => ADP + Phosphate + Glutaryl-CoA  (cytosol)
   Genes: WP_089743108.1

13. Glutaryl-CoA dehydrogenase (citosol), EC 1.3.99.7
   FAD + H+ + Glutaryl-CoA => Crotonoyl-CoA + CO2 + FADH2  (cytosol)
   Genes: WP_089743866.1

14. Lysine racemase, EC 5.1.1.9
   L-Lysine <=> D-Lysine  (cytosol)

15. 2 Oxoadipatelipoamde 2 oxidoreductase decarboxylating and acceptor succinylating, EC 1.2.4.2
   H+ + 2 Oxoadipate + Lipoamide => CO2 + S-Glutaryldihydrolipoamide  (cytosol)
   Genes: WP_089742791.1

16. Glutaryl CoAdihydrolipoamide S succinyltransferase, EC 2.3.1.61
   CoA + S-Glutaryldihydrolipoamide => Dihydrolipoamide + Glutaryl-CoA  (cytosol)
   Genes: WP_089742793.1

Genes: WP_089744802.1, WP_089743108.1, WP_089742793.1, WP_089743866.1, WP_089742849.1, WP_089742791.1, WP_089745543.1